Organism: Catagonus wagneri. Proteins placed by automatic annotation (unreviewed entries).

Sub-pathway: (S)-dihydroorotate from bicarbonate
Step 2 of 3: aspartate carbamoyltransferase (EC 2.1.3.2); carbamoyl-phosphate synthase (glutamine-hydrolyzing) (EC 6.3.5.5); dihydroorotase (EC 3.5.2.3); carbamoyl-phosphate synthase (ammonia) (EC 6.3.4.16); glutaminase (EC 3.5.1.2). Genes: CAD (A0A8C3WQ61)
  carbamoyl phosphate + L-aspartate = N-carbamoyl-L-aspartate + phosphate + H(+) [RHEA:20013]
  hydrogencarbonate + L-glutamine + 2 ATP + H2O = carbamoyl phosphate + L-glutamate + 2 ADP + phosphate + 2 H(+) [RHEA:18633]
  (S)-dihydroorotate + H2O = N-carbamoyl-L-aspartate + H(+) [RHEA:24296]
  hydrogencarbonate + NH4(+) + 2 ATP = carbamoyl phosphate + 2 ADP + phosphate + 2 H(+) [RHEA:18029]
  L-glutamine + H2O = L-glutamate + NH4(+) [RHEA:15889]

Sub-pathway: orotate from (S)-dihydroorotate (quinone route)
Step 1 of 1: dihydroorotate dehydrogenase (quinone) (EC 1.3.5.2). Genes: DHODH (A0A8C3VLI6)
  (S)-dihydroorotate + a quinone = orotate + a quinol [RHEA:30187]

Sub-pathway: UMP from orotate
Step 2 of 2: orotidine-5'-phosphate decarboxylase (EC 4.1.1.23); orotate phosphoribosyltransferase (EC 2.4.2.10). Genes: UMPS (A0A8C3YT78)
  orotidine 5'-phosphate + H(+) = UMP + CO2 [RHEA:11596]
  orotidine 5'-phosphate + diphosphate = orotate + 5-phospho-alpha-D-ribose 1-diphosphate [RHEA:10380]

Pathway: UMP biosynthesis via de novo pathway (pyrimidine metabolism) in Catagonus wagneri.
